Phosphatidylglycerol biosynthesis in Syphacia muris

Class: Phospholipid metabolism. Proteins placed by automatic annotation (unreviewed entries).

Sub-pathway: phosphatidylglycerol from CDP-diacylglycerol
Step 1 of 2: CDP-diacylglycerol--glycerol-3-phosphate 1-phosphatidyltransferase (EC 2.7.8.5). Genes: A0A158R4G8
  a CDP-1,2-diacyl-sn-glycerol + sn-glycerol 3-phosphate = a 1,2-diacyl-sn-glycero-3-phospho-(1'-sn-glycero-3'-phosphate) + CMP + H(+) [RHEA:12593]
